Metabolic network seed_Seed272562_1 of Clostridium acetobutylicum (strain ATCC 824 / DSM 792 / JCM 1419 / IAM 19013 / LMG 5710 / NBRC 13948 / NRRL B-527 / VKM B-1787 / 2291 / W): one group of reactions.

- Isochorismate pyruvate-hydrolase (rxn02177): isochorismate + H2O => (2S,3S)-2,3-dihydroxy-2,3-dihydrobenzoate + pyruvate [cytoplasm]. Genes: peg.3582

Group: Hydrolases: acting on ether bonds (EC 3.3)
